Ligand: CLEC11A
Organism: Equus caballus

Receptors in cell-cell communication lists:
- ITGA10: listed by ConnectomeDB2025; inferred from the human pair; PMID 30632962
- ITGA11: listed by ConnectomeDB2025; inferred from the human pair; PMID 30632962
- ITGB1: listed by ConnectomeDB2025; inferred from the human pair; PMID 30632962